Beta-alanine biosynthesis in Malus domestica

Class: Amino-acid biosynthesis. Proteins placed by automatic annotation (unreviewed entries).

Other members. Genes: DVH24_023478 (A0A498I4T3), DVH24_009162 (A0A498JLQ6)
